A KEGG organism pathway
Organism: Geospiza fortis (medium ground-finch) (Eukaryotes > Animals > Birds > Passeriformes)
The steps and any description are KEGG's general ones. This genome's genes are matched to them by orthology.

## Reaction sequence 1
1) Acyl-CoA + Acetyl-CoA => 3-Oxoacyl-CoA. Acyl-CoA + Acetyl-CoA <=> CoA + 3-Oxoacyl-CoA (R00391, EC 2.3.1.16). Catalysed by acetyl-CoA acyltransferase 2: ACAA2 (102031671); acetyl-CoA acyltransferase: HADHB (102031582).
2) 3-Oxoacyl-CoA <=> (3S)-3-Hydroxyacyl-CoA. (3S)-3-Hydroxyacyl-CoA + NAD+ <=> 3-Oxoacyl-CoA + NADH + H+ (R01778, EC 1.1.1.211, 1.1.1.35). Catalysed by 3-hydroxyacyl-CoA dehydrogenase: HADH (102035108); enoyl-CoA hydratase / long-chain 3-hydroxyacyl-CoA dehydrogenase: HADHA (102032411).
3) (3S)-3-Hydroxyacyl-CoA <=> trans-2,3-Dehydroacyl-CoA. (3S)-3-Hydroxyacyl-CoA <=> trans-2,3-Dehydroacyl-CoA + H2O (R02685, EC 4.2.1.17). Catalysed by enoyl-CoA hydratase: ECHS1 (102041591); enoyl-CoA hydratase / long-chain 3-hydroxyacyl-CoA dehydrogenase: HADHA.
4) trans-2,3-Dehydroacyl-CoA => Acyl-CoA. Acyl-CoA + NADP+ <=> trans-2,3-Dehydroacyl-CoA + NADPH + H+ (R07162, EC 1.3.1.38). Catalysed by mitochondrial enoyl-[acyl-carrier protein] reductase / trans-2-enoyl-CoA reductase: MECR (102036101).
5) From the substrate of step 1: Butanoyl-CoA + Acetyl-CoA => 3-Oxohexanoyl-CoA. Acetyl-CoA + Butanoyl-CoA <=> CoA + 3-Oxohexanoyl-CoA (R01177, EC 2.3.1.16). Catalysed by acetyl-CoA acyltransferase 2: ACAA2; acetyl-CoA acyltransferase: HADHB.
6) 3-Oxohexanoyl-CoA <=> (S)-Hydroxyhexanoyl-CoA. (S)-Hydroxyhexanoyl-CoA + NAD+ <=> 3-Oxohexanoyl-CoA + NADH + H+ (R04748, EC 1.1.1.211, 1.1.1.35). Catalysed by 3-hydroxyacyl-CoA dehydrogenase: HADH; enoyl-CoA hydratase / long-chain 3-hydroxyacyl-CoA dehydrogenase: HADHA.
7) (S)-Hydroxyhexanoyl-CoA <=> trans-Hex-2-enoyl-CoA. (S)-Hydroxyhexanoyl-CoA <=> trans-Hex-2-enoyl-CoA + H2O (R04749, EC 4.2.1.17). Catalysed by enoyl-CoA hydratase: ECHS1; enoyl-CoA hydratase / long-chain 3-hydroxyacyl-CoA dehydrogenase: HADHA.
8) trans-Hex-2-enoyl-CoA => Hexanoyl-CoA. trans-Hex-2-enoyl-CoA + NADPH + H+ <=> Hexanoyl-CoA + NADP+ (R06985, EC 1.3.1.38). Catalysed by mitochondrial enoyl-[acyl-carrier protein] reductase / trans-2-enoyl-CoA reductase: MECR.
9) Hexanoyl-CoA + Acetyl-CoA => 3-Oxooctanoyl-CoA. Hexanoyl-CoA + Acetyl-CoA <=> CoA + 3-Oxooctanoyl-CoA (R04747, EC 2.3.1.16). Catalysed by acetyl-CoA acyltransferase 2: ACAA2; acetyl-CoA acyltransferase: HADHB.
10) 3-Oxooctanoyl-CoA <=> (S)-3-Hydroxyoctanoyl-CoA. (S)-3-Hydroxyoctanoyl-CoA + NAD+ <=> 3-Oxooctanoyl-CoA + NADH + H+ (R04745, EC 1.1.1.211, 1.1.1.35). Catalysed by 3-hydroxyacyl-CoA dehydrogenase: HADH; enoyl-CoA hydratase / long-chain 3-hydroxyacyl-CoA dehydrogenase: HADHA.
11) (S)-3-Hydroxyoctanoyl-CoA <=> trans-Oct-2-enoyl-CoA. (S)-3-Hydroxyoctanoyl-CoA <=> trans-Oct-2-enoyl-CoA + H2O (R04746, EC 4.2.1.17). Catalysed by enoyl-CoA hydratase: ECHS1; enoyl-CoA hydratase / long-chain 3-hydroxyacyl-CoA dehydrogenase: HADHA.
12) trans-Oct-2-enoyl-CoA => Octanoyl-CoA. Octanoyl-CoA + NADP+ <=> trans-Oct-2-enoyl-CoA + NADPH + H+ (R03776, EC 1.3.1.38). Catalysed by mitochondrial enoyl-[acyl-carrier protein] reductase / trans-2-enoyl-CoA reductase: MECR.
13) Octanoyl-CoA + Acetyl-CoA => 3-Oxodecanoyl-CoA. Octanoyl-CoA + Acetyl-CoA <=> CoA + 3-Oxodecanoyl-CoA (R03778, EC 2.3.1.16). Catalysed by acetyl-CoA acyltransferase 2: ACAA2; acetyl-CoA acyltransferase: HADHB.
14) 3-Oxodecanoyl-CoA <=> (S)-Hydroxydecanoyl-CoA. (S)-Hydroxydecanoyl-CoA + NAD+ <=> 3-Oxodecanoyl-CoA + NADH + H+ (R04743, EC 1.1.1.211, 1.1.1.35). Catalysed by 3-hydroxyacyl-CoA dehydrogenase: HADH; enoyl-CoA hydratase / long-chain 3-hydroxyacyl-CoA dehydrogenase: HADHA.
15) (S)-Hydroxydecanoyl-CoA <=> trans-Dec-2-enoyl-CoA. (S)-Hydroxydecanoyl-CoA <=> trans-Dec-2-enoyl-CoA + H2O (R04744, EC 4.2.1.17). Catalysed by enoyl-CoA hydratase: ECHS1; enoyl-CoA hydratase / long-chain 3-hydroxyacyl-CoA dehydrogenase: HADHA.
16) trans-Dec-2-enoyl-CoA => Decanoyl-CoA. Decanoyl-CoA + NADP+ <=> trans-Dec-2-enoyl-CoA + NADPH + H+ (R04753, EC 1.3.1.38). Catalysed by mitochondrial enoyl-[acyl-carrier protein] reductase / trans-2-enoyl-CoA reductase: MECR.
17) Decanoyl-CoA + Acetyl-CoA => 3-Oxododecanoyl-CoA. Decanoyl-CoA + Acetyl-CoA <=> CoA + 3-Oxododecanoyl-CoA (R04742, EC 2.3.1.16). Catalysed by acetyl-CoA acyltransferase 2: ACAA2; acetyl-CoA acyltransferase: HADHB.
18) 3-Oxododecanoyl-CoA <=> (S)-3-Hydroxydodecanoyl-CoA. (S)-3-Hydroxydodecanoyl-CoA + NAD+ <=> 3-Oxododecanoyl-CoA + NADH + H+ (R04741, EC 1.1.1.211, 1.1.1.35). Catalysed by 3-hydroxyacyl-CoA dehydrogenase: HADH; enoyl-CoA hydratase / long-chain 3-hydroxyacyl-CoA dehydrogenase: HADHA.
19) (S)-3-Hydroxydodecanoyl-CoA <=> 2-trans-Dodecenoyl-CoA. (S)-3-Hydroxydodecanoyl-CoA <=> 2-trans-Dodecenoyl-CoA + H2O (R04170, EC 4.2.1.17). Catalysed by enoyl-CoA hydratase: ECHS1; enoyl-CoA hydratase / long-chain 3-hydroxyacyl-CoA dehydrogenase: HADHA.
20) 2-trans-Dodecenoyl-CoA => Lauroyl-CoA. Lauroyl-CoA + NADP+ <=> 2-trans-Dodecenoyl-CoA + NADPH + H+ (R03856, EC 1.3.1.38). Catalysed by mitochondrial enoyl-[acyl-carrier protein] reductase / trans-2-enoyl-CoA reductase: MECR.
21) Lauroyl-CoA + Acetyl-CoA => 3-Oxotetradecanoyl-CoA. Lauroyl-CoA + Acetyl-CoA <=> CoA + 3-Oxotetradecanoyl-CoA (R03858, EC 2.3.1.16). Catalysed by acetyl-CoA acyltransferase 2: ACAA2; acetyl-CoA acyltransferase: HADHB.
22) 3-Oxotetradecanoyl-CoA <=> (S)-3-Hydroxytetradecanoyl-CoA. (S)-3-Hydroxytetradecanoyl-CoA + NAD+ <=> 3-Oxotetradecanoyl-CoA + NADH (R04739, EC 1.1.1.211, 1.1.1.35). Catalysed by 3-hydroxyacyl-CoA dehydrogenase: HADH; enoyl-CoA hydratase / long-chain 3-hydroxyacyl-CoA dehydrogenase: HADHA.
23) (S)-3-Hydroxytetradecanoyl-CoA <=> trans-Tetradec-2-enoyl-CoA. (S)-3-Hydroxytetradecanoyl-CoA <=> trans-Tetradec-2-enoyl-CoA + H2O (R04740, EC 4.2.1.17). Catalysed by enoyl-CoA hydratase: ECHS1; enoyl-CoA hydratase / long-chain 3-hydroxyacyl-CoA dehydrogenase: HADHA.
24) trans-Tetradec-2-enoyl-CoA => Tetradecanoyl-CoA. Tetradecanoyl-CoA + NADP+ <=> trans-Tetradec-2-enoyl-CoA + NADPH + H+ (R03989, EC 1.3.1.38). Catalysed by mitochondrial enoyl-[acyl-carrier protein] reductase / trans-2-enoyl-CoA reductase: MECR.
25) Tetradecanoyl-CoA + Acetyl-CoA => 3-Oxopalmitoyl-CoA. Tetradecanoyl-CoA + Acetyl-CoA <=> CoA + 3-Oxopalmitoyl-CoA (R03991, EC 2.3.1.16). Catalysed by acetyl-CoA acyltransferase 2: ACAA2; acetyl-CoA acyltransferase: HADHB.
26) 3-Oxopalmitoyl-CoA <=> (S)-3-Hydroxyhexadecanoyl-CoA. (S)-3-Hydroxyhexadecanoyl-CoA + NAD+ <=> 3-Oxopalmitoyl-CoA + NADH + H+ (R04737, EC 1.1.1.211, 1.1.1.35). Catalysed by 3-hydroxyacyl-CoA dehydrogenase: HADH; enoyl-CoA hydratase / long-chain 3-hydroxyacyl-CoA dehydrogenase: HADHA.
27) (S)-3-Hydroxyhexadecanoyl-CoA <=> trans-Hexadec-2-enoyl-CoA. (S)-3-Hydroxyhexadecanoyl-CoA <=> trans-Hexadec-2-enoyl-CoA + H2O (R04738, EC 4.2.1.17). Catalysed by enoyl-CoA hydratase: ECHS1; enoyl-CoA hydratase / long-chain 3-hydroxyacyl-CoA dehydrogenase: HADHA.
28) trans-Hexadec-2-enoyl-CoA => Palmitoyl-CoA. Palmitoyl-CoA + NADP+ <=> trans-Hexadec-2-enoyl-CoA + NADPH + H+ (R01278, EC 1.3.1.38). Catalysed by mitochondrial enoyl-[acyl-carrier protein] reductase / trans-2-enoyl-CoA reductase: MECR.

## Further reactions
- Palmitoyl-CoA => Hexadecanoic acid. Palmitoyl-CoA + H2O <=> CoA + Hexadecanoic acid (R01274, EC 3.1.2.2, 3.1.2.22). Catalysed by acyl-coenzyme A thioesterase 1/2/4: 102033595, 102035954, ACOT1 (102036121), 102036287; palmitoyl-protein thioesterase: PPT1 (102042422); acyl-coenzyme A thioesterase 7: ACOT7 (102035195).
- Malonyl-CoA + Very-long-chain acyl-CoA => Very-long-chain 3-oxoacyl-CoA. Very-long-chain acyl-CoA + Malonyl-CoA <=> Very-long-chain 3-oxoacyl-CoA + CO2 + CoA (R10825, EC 2.3.1.199). Catalysed by elongation of very long chain fatty acids protein 6: ELOVL6 (102034097), 102036402; elongation of very long chain fatty acids protein 2: ELOVL2 (102039991); elongation of very long chain fatty acids protein 5: ELOVL5 (102035472); elongation of very long chain fatty acids protein 1: ELOVL1 (102033945); elongation of very long chain fatty acids protein 4: 102040968, ELOVL4 (102044122); elongation of very long chain fatty acids protein 7: ELOVL7 (102043526).
- Very-long-chain 3-oxoacyl-CoA => Very-long-chain (3R)-3-hydroxyacyl-CoA. Very-long-chain (3R)-3-hydroxyacyl-CoA + NADP+ <=> Very-long-chain 3-oxoacyl-CoA + NADPH + H+ (R10826, EC 1.1.1.330). Catalysed by 17beta-estradiol 17-dehydrogenase / very-long-chain 3-oxoacyl-CoA reductase: HSD17B12 (102039695).
- Very-long-chain (3R)-3-hydroxyacyl-CoA => Very-long-chain trans-2,3-dehydroacyl-CoA. Very-long-chain (3R)-3-hydroxyacyl-CoA <=> Very-long-chain trans-2,3-dehydroacyl-CoA + H2O (R10827, EC 4.2.1.134). Catalysed by very-long-chain (3R)-3-hydroxyacyl-CoA dehydratase: HACD1 (102038446), HACD4 (102042345), HACD2 (102045004), HACD3 (102045414).
- Very-long-chain trans-2,3-dehydroacyl-CoA => Long-chain acyl-CoA. Very-long-chain acyl-CoA + NADP+ <=> Very-long-chain trans-2,3-dehydroacyl-CoA + NADPH + H+ (R10828, EC 1.3.1.93). Catalysed by very-long-chain enoyl-CoA reductase: TECR (102032504).
- Long-chain acyl-CoA => Long-chain fatty acid. Long-chain acyl-CoA + H2O <=> Long-chain fatty acid + CoA (R09450, EC 3.1.2.2). Catalysed by acyl-coenzyme A thioesterase 1/2/4: 102033595, 102035954, ACOT1, 102036287; acyl-coenzyme A thioesterase THEM4: 106632128; acyl-coenzyme A thioesterase 7: ACOT7; acyl-coenzyme A thioesterase MBLAC2: MBLAC2 (102045071).

Name of this pathway: Fatty acid elongation - Geospiza fortis (medium ground-finch)
KEGG pathway gfr00062
Class: Metabolism > Lipid metabolism

## Modules complete in this genome
- Fatty acid elongation in endoplasmic reticulum (M00415)
- Fatty acid elongation in mitochondria (M00085)
